Propanoate degradation in Amycolatopsis vastitatis

Class: Organic acid metabolism. Proteins placed by automatic annotation (unreviewed entries).

Member: aconitate hydratase (EC 4.2.1.3). Genes: acnA (CF165_07915, A0A229TDW2)
  citrate = D-threo-isocitrate [RHEA:10336]
Member: 3-isopropylmalate dehydratase (EC 4.2.1.33). Genes: leuC (CF165_29075, A0A229SXD0)
  (2R,3S)-3-isopropylmalate = (2S)-2-isopropylmalate [RHEA:32287]
